MapMan bin: Protein biosynthesis > ribosome biogenesis > large ribosomal subunit (LSU) > LSU processome > 60S ribosomal subunit cytoplasmic maturation > ribosome assembly factor (eIF6)
Species: Arabidopsis thaliana
Database: MapMan bin assignment (MapMan store resource 532)
Identifier: 17.1.2.2.3.8
Parent bin: Protein biosynthesis > ribosome biogenesis > large ribosomal subunit (LSU) > LSU processome > 60S ribosomal subunit cytoplasmic maturation

Genes assigned to this bin (2):
- eIF6A (Translation initiation factor IF6)
- eIF6B (Translation initiation factor IF6)
